Pyruvate metabolism in Rathayibacter tritici NCPPB 1953
Subsystem of EMBL GEMs Rathayibacter tritici NCPPB 1953, a genome-scale metabolic model of Rathayibacter tritici NCPPB 1953. It holds 7 reactions and 6 genes.
The model file names no subsystems; reactions are grouped by the subsystem or pathway that their identifiers have in BiGG, VMH, KEGG or MetaCyc, so a group may be only a fragment of its pathway.

reaction | equation | compartment | EC | gene rule | PMID
Acetate kinase | Acetate + ATP <=> Acetyl phosphate + ADP | cytosol | 2.7.2.15 | WP_068254969.1 | -
Phosphotransacetylase | Acetyl-CoA + Phosphate <=> Acetyl phosphate + CoA | cytosol | 2.3.1.8 | WP_068254973.1 | -
Acetyl-CoA synthetase | Acetate + ATP + CoA => Acetyl-CoA + AMP + Diphosphate | cytosol | 6.2.1.1 | WP_068254920.1 | -
Alcohol dehydrogenase (ethanol) | Ethanol + NAD+ <=> Acetaldehyde + H+ + NADH | cytosol | 1.1.1.71 | WP_068254311.1 | -
Aldose reductase (acetol) | Acetol + H+ + NADPH => (S)-Propane-1,2-diol + NADP+ | cytosol | - | - | -
(S)-Malate:(acceptor) oxidoreductase | FAD + L-Malate => FADH2 + Oxaloacetate | cytosol | 1.1.5.4 | WP_084416003.1 | -
D-lactate dehydrogenase | D-Lactate + NAD+ <=> H+ + NADH + Pyruvate | cytosol | 1.1.1.28 | WP_068250775.1 | -